L-methionine biosynthesis via salvage pathway in Leptospira fluminis

Class: Amino-acid biosynthesis. Proteins placed by automatic annotation (unreviewed entries).

Sub-pathway: S-methyl-5-thio-alpha-D-ribose 1-phosphate from S-methyl-5'-thioadenosine (phosphorylase route)
Step 1 of 1: S-methyl-5'-thioadenosine phosphorylase (EC 2.4.2.28). Genes: mtnP (EHO61_04980, A0A4R9GT43)
  S-methyl-5'-thioadenosine + phosphate = 5-(methylsulfanyl)-alpha-D-ribose 1-phosphate + adenine [RHEA:11852]

Sub-pathway: L-methionine from S-methyl-5-thio-alpha-D-ribose 1-phosphate
Step 1 of 6: S-methyl-5-thioribose-1-phosphate isomerase (EC 5.3.1.23). Genes: mtnA (EHO61_01235, A0A4R9GTZ0)
  5-(methylsulfanyl)-alpha-D-ribose 1-phosphate = 5-(methylsulfanyl)-D-ribulose 1-phosphate [RHEA:19989]
Step 2 of 6: methylthioribulose 1-phosphate dehydratase (EC 4.2.1.109). Genes: mtnB (EHO61_06120, A0A4R9GQV8)
  5-(methylsulfanyl)-D-ribulose 1-phosphate = 5-methylsulfanyl-2,3-dioxopentyl phosphate + H2O [RHEA:15549]
Step 5 of 6: acireductone dioxygenase (Fe(2+)-requiring) (EC 1.13.11.54); acireductone dioxygenase (Ni(2+)-requiring) (EC 1.13.11.53). Genes: mtnD (EHO61_06125, A0A4R9GRW4)
  1,2-dihydroxy-5-(methylsulfanyl)pent-1-en-3-one + O2 = 4-methylsulfanyl-2-oxobutanoate + formate + 2 H(+) [RHEA:24504]
  1,2-dihydroxy-5-(methylsulfanyl)pent-1-en-3-one + O2 = 3-(methylsulfanyl)propanoate + CO + formate + 2 H(+) [RHEA:14161]
